Photosynthesis > photophosphorylation > photosystem I > PS-I complex > component PsaO
Oryza sativa Kitaake, MapMan bin assignment (PLAZA 5.0)

Identifier: 1.1.4.2.15
Parent bin: Photosynthesis > photophosphorylation > photosystem I > PS-I complex

Genes assigned to this bin (1):
- OsKitaake04g121900
